Lipid A biosynthesis in Marichromatium purpuratum 984

Genome GCF_000224005.2 (Gammaproteobacteria); 9 of 9 orthologous groups present.

- LpxA, Acyl-[acyl carrier protein]--UDP-N-acetylglucosamine O-acyltransferase (COG1043; EC 2.3.1.129): MARPU_RS01060 (WP_005221824.1, 258 aa), MARPU_RS04915 (WP_005220381.1, 256 aa)
- LpxC, UDP-3-O-acyl-N-acetylglucosamine deacetylase (COG0774; EC 3.5.1.108): MARPU_RS13935 (WP_005221111.1, 303 aa)
- LpxD, UDP-3-O-[3-hydroxymyristoyl] glucosamine N-acyltransferase (COG1044; EC 2.3.1.191): MARPU_RS04905 (WP_005220376.1, 348 aa)
- LpxB, Lipid A disaccharide synthetase (COG0763; EC 2.4.1.182): MARPU_RS04920 (WP_005220383.1, 385 aa)
- LpxK, Tetraacyldisaccharide-1-P 4'-kinase (Lipid A 4'-kinase) (COG1663; EC 2.7.1.130): MARPU_RS04030 (WP_005224393.1, 330 aa)
- KdsA, 3-deoxy-D-manno-octulosonic acid (KDO) 8-phosphate synthase (COG2877; EC 2.5.1.55): MARPU_RS02610 (WP_005222601.1, 281 aa)
- KdsB, CMP-2-keto-3-deoxyoctulosonic acid synthetase (COG1212; EC 2.7.7.38): MARPU_RS04035 (WP_005224394.1, 256 aa)
- KdtA, 3-deoxy-D-manno-octulosonic-acid transferase (COG1519; EC 2.4.99.12;EC 2.4.99.13): MARPU_RS16065 (WP_005224887.1, 437 aa)
- LpxP, Palmitoleoyl-ACP: Kdo2-lipid-IV acyltransferase (COG1560; EC 2.3.1.242): MARPU_RS02430 (WP_005222526.1, 308 aa), MARPU_RS13455 (WP_043762662.1, 333 aa), MARPU_RS14175 (WP_198015481.1, 328 aa)
